Organism: Helicobacter japonicus. Proteins placed by automatic annotation (unreviewed entries).

Sub-pathway: lipid IV(A) from (3R)-3-hydroxytetradecanoyl-[acyl-carrier-protein] and UDP-N-acetyl-alpha-D-glucosamine
Step 2 of 6: UDP-3-O-acyl-N-acetylglucosamine deacetylase (EC 3.5.1.108). Genes: lpxC (LS65_002885, A0A099BCF4)
  a UDP-3-O-[(3R)-3-hydroxyacyl]-N-acetyl-alpha-D-glucosamine + H2O = a UDP-3-O-[(3R)-3-hydroxyacyl]-alpha-D-glucosamine + acetate [RHEA:67816]
Step 6 of 6: tetraacyldisaccharide 4'-kinase (EC 2.7.1.130). Genes: lpxK (LS65_007530, A0A4U8TLI2)
  a lipid A disaccharide + ATP = a lipid IVA + ADP + H(+) [RHEA:67840]

Pathway: lipid IV(A) biosynthesis (glycolipid biosynthesis) in Helicobacter japonicus.
